Riboflavin biosynthesis in Kosakonia arachidis

Class: Cofactor biosynthesis. Proteins placed by automatic annotation (unreviewed entries).

Sub-pathway: 2-hydroxy-3-oxobutyl phosphate from D-ribulose 5-phosphate
Step 1 of 1: 3,4-dihydroxy-2-butanone-4-phosphate synthase (EC 4.1.99.12). Genes: ribB (SAMN05192562_102520, A0A1I7BEV9)
  D-ribulose 5-phosphate = (2S)-2-hydroxy-3-oxobutyl phosphate + formate + H(+) [RHEA:18457]

Sub-pathway: 5-amino-6-(D-ribitylamino)uracil from GTP
Step 1 of 4: GTP cyclohydrolase II (EC 3.5.4.25). Genes: ribA (SAMN05192562_1011560, A0A1I7A4B9)
  GTP + 4 H2O = 2,5-diamino-6-hydroxy-4-(5-phosphoribosylamino)-pyrimidine + formate + 2 phosphate + 3 H(+) [RHEA:23704]
Step 2 of 4: diaminohydroxyphosphoribosylaminopyrimidine deaminase (EC 3.5.4.26); 5-amino-6-(5-phosphoribosylamino)uracil reductase (EC 1.1.1.193). Genes: SAMN05192562_101159 (A0A1I6XT31)
  2,5-diamino-6-hydroxy-4-(5-phosphoribosylamino)-pyrimidine + H2O + H(+) = 5-amino-6-(5-phospho-D-ribosylamino)uracil + NH4(+) [RHEA:21868]
  5-amino-6-(5-phospho-D-ribitylamino)uracil + NADP(+) = 5-amino-6-(5-phospho-D-ribosylamino)uracil + NADPH + H(+) [RHEA:17845]

Sub-pathway: riboflavin from 2-hydroxy-3-oxobutyl phosphate and 5-amino-6-(D-ribitylamino)uracil
Step 1 of 2: 6,7-dimethyl-8-ribityllumazine synthase (EC 2.5.1.78). Genes: ribH (SAMN05192562_101160, A0A1I6XSX2)
  (2S)-2-hydroxy-3-oxobutyl phosphate + 5-amino-6-(D-ribitylamino)uracil = 6,7-dimethyl-8-(1-D-ribityl)lumazine + phosphate + 2 H2O + H(+) [RHEA:26152]
Step 2 of 2: riboflavin synthase (EC 2.5.1.9). Genes: SAMN05192562_1011137 (A0A1I6ZFU0)
  2 6,7-dimethyl-8-(1-D-ribityl)lumazine + H(+) = 5-amino-6-(D-ribitylamino)uracil + riboflavin [RHEA:20772]
